Penicillin and cephalosporin biosynthesis - Bradyrhizobium guangdongense
KEGG pathway bgq00311
Organism: Bradyrhizobium guangdongense (Prokaryotes > Bacteria > Alphaproteobacteria > Bradyrhizobium)
Genes are placed on KEGG's reference pathway by orthology. The organism may not use every step.
Class: Metabolism > Biosynthesis of other secondary metabolites

Reactions:
  Penicillin => Penicilloic acid. Penicillin + H2O <=> Penicilloic acid (R06363, EC 3.5.2.6). Catalysed by beta-lactamase class A: X265_17930, X265_35285.

Other genes on the map:
  X265_36775: hypothetical protein [K19200]
